One subsystem of EMBL GEMs Dyella japonica UNC79MFTsu3 2, a genome-scale metabolic model of Dyella japonica UNC79MFTsu3 2: 12 reactions and 19 genes.
The model file names no subsystems; reactions are grouped by the subsystem or pathway that their identifiers have in BiGG, VMH, KEGG or MetaCyc, so a group may be only a fragment of its pathway.

reaction | equation | compartment | EC | gene rule | PMID
Aspartate kinase | L-Aspartate + ATP <=> 4-Phospho-L-aspartate + ADP | cytosol | 2.7.2.4 | WP_026633374.1 or WP_026635606.1 or WP_026636861.1 | -
Aspartate-semialdehyde dehydrogenase | L-Aspartate 4-semialdehyde + NADP+ + Phosphate <=> 4-Phospho-L-aspartate + H+ + NADPH | cytosol | 1.2.1.11 | WP_026633144.1 | -
L-allo-threonine dehydrogenase | L-Allo-threonine + NADP+ <=> L-2-Amino-3-oxobutanoate + H+ + NADPH | cytosol | 1.1.1.381 | WP_026635997.1 or WP_026636456.1 | -
Homoserine dehydrogenase (NADPH) | L-Homoserine + NADP+ <=> L-Aspartate 4-semialdehyde + H+ + NADPH | cytosol | 1.1.1.3 | WP_026633374.1 or WP_026635606.1 | -
Dihydrodipicolinate synthase | L-Aspartate 4-semialdehyde + Pyruvate => 2,3-Dihydrodipicolinate + H+ + 2 H2O | cytosol | - | WP_026636092.1 or WP_026636261.1 | -
Dihydrodipicolinate reductase (NADPH) | 2,3-Dihydrodipicolinate + H+ + NADPH => NADP+ + 2,3,4,5-Tetrahydrodipicolinate | cytosol | 1.3.1.26 | WP_026633886.1 or WP_026634360.1 | -
Tetrahydrodipicolinate succinylase | H2O + Succinyl-CoA + 2,3,4,5-Tetrahydrodipicolinate => CoA + N-Succinyl-2-L-amino-6-oxoheptanedioate | cytosol | 2.3.1.117 | WP_026633481.1 or WP_026635894.1 | -
Succinyldiaminopimelate transaminase | 2-Oxoglutarate + N-Succinyl-LL-2,6-diaminoheptanedioate <=> L-Glutamate + N-Succinyl-2-L-amino-6-oxoheptanedioate | cytosol | 2.6.1.17 | WP_026634880.1 or WP_026636318.1 | -
Succinyl-diaminopimelate desuccinylase | H2O + N-Succinyl-LL-2,6-diaminoheptanedioate => LL-2,6-Diaminoheptanedioate + Succinate | cytosol | 3.5.1.18 | WP_026635899.1 | -
Diaminopimelate epimerase | LL-2,6-Diaminoheptanedioate <=> Meso-2,6-Diaminoheptanedioate | cytosol | 5.1.1.7 | WP_026634709.1 | -
Diaminopimelate decarboxylase | Meso-2,6-Diaminoheptanedioate + H+ => CO2 + L-Lysine | cytosol | 4.1.1.20 | WP_026633861.1 or WP_026636861.1 or WP_081805036.1 | -
Threonine synthase | H2O + O-Phospho-L-homoserine => Phosphate + L-Threonine | cytosol | 4.2.3.1 | WP_026633372.1 | -

Genes: WP_026633144.1, WP_026633374.1, WP_026635606.1, WP_026636861.1, WP_026635997.1, WP_026636456.1, WP_026633861.1, WP_081805036.1, WP_026634709.1, WP_026633886.1, WP_026634360.1, WP_026636092.1, WP_026636261.1, WP_026635899.1, WP_026634880.1, WP_026636318.1, WP_026633481.1, WP_026635894.1, WP_026633372.1

Subsystem: Threonine and Lysine Metabolism